Organism: Alysiella crassa. Proteins placed by automatic annotation (unreviewed entries).

Sub-pathway: 1-deoxy-D-xylulose 5-phosphate from D-glyceraldehyde 3-phosphate and pyruvate
Step 1 of 1: 1-deoxy-D-xylulose-5-phosphate synthase (EC 2.2.1.7). Genes: dxs (NCTC10283_01292, A0A376BN00)
  D-glyceraldehyde 3-phosphate + pyruvate + H(+) = 1-deoxy-D-xylulose 5-phosphate + CO2 [RHEA:12605]

Pathway: 1-deoxy-D-xylulose 5-phosphate biosynthesis (metabolic intermediate biosynthesis) in Alysiella crassa.
